Pathway: Taurine and hypotaurine metabolism - Alcaligenes faecalis ZD02
KEGG pathway afa00430
Organism: Alcaligenes faecalis ZD02 (Prokaryotes > Bacteria > Betaproteobacteria > Alcaligenes)
Projected from a reference pathway through KEGG orthologs, so not all of it need apply to this organism.
Class: Metabolism > Metabolism of other amino acids

Phosphate acetyltransferase-acetate kinase pathway, acetyl-CoA => acetate (module M00579, complete in this genome)
1) Acetyl-CoA <=> Acetyl phosphate. Acetyl-CoA + Orthophosphate <=> CoA + Acetyl phosphate (R00230, EC 2.3.1.8). Catalysed by phosphate acetyltransferase: UZ73_00945, UZ73_14955.
2) Acetyl phosphate <=> Acetate. ATP + Acetate <=> ADP + Acetyl phosphate (R00315, EC 2.7.2.1). Catalysed by acetate kinase: UZ73_14960.

Further reactions
  Sulfoacetaldehyde => Acetyl phosphate + Sulfite. Sulfoacetaldehyde + Orthophosphate <=> Acetyl phosphate + Sulfite (R05651, EC 2.3.3.15). Catalysed by sulfoacetaldehyde acetyltransferase: UZ73_00925.
  Taurine => Sulfoacetaldehyde. Taurine + H2O + 2 Ferricytochrome c <=> Sulfoacetaldehyde + Ammonia + 2 Ferrocytochrome c + 2 H+ (R01685, EC 1.4.2.-). Catalysed by taurine dehydrogenase large subunit: UZ73_00910.
  Taurine => 5-L-Glutamyl-taurine. (5-L-Glutamyl)-peptide + Taurine <=> Peptide + 5-L-Glutamyl-taurine (R01687, EC 2.3.2.2). Catalysed by gamma-glutamyltranspeptidase / glutathione hydrolase: UZ73_05900, UZ73_06885, UZ73_11430.

Modules complete in this genome
  Phosphate acetyltransferase-acetate kinase pathway, acetyl-CoA => acetate (M00579)
